A KEGG organism pathway
Organism: Comamonas sediminis (Prokaryotes > Bacteria > Betaproteobacteria > Comamonas)
The steps and any description are KEGG's general ones. This genome's genes are matched to them by orthology.

## Reaction sequence 1
(1) Catechol => cis,cis-Muconate. Catechol + Oxygen <=> cis,cis-Muconate (R00817, EC 1.13.11.1). Catalysed by catechol 1,2-dioxygenase: catA (ACQYWY_00855).
(2) cis,cis-Muconate <=> (S)-5-Oxo-2,5-dihydrofuran-2-acetate (R06989, EC 5.5.1.1). Catalysed by muconate cycloisomerase: ACQYWY_00860.
(3) (S)-5-Oxo-2,5-dihydrofuran-2-acetate <=> 2-Oxo-2,3-dihydrofuran-5-acetate (R06990, EC 5.3.3.4). Catalysed by muconolactone D-isomerase: catC (ACQYWY_00820), catC (ACQYWY_15455).
(4) 2-Oxo-2,3-dihydrofuran-5-acetate => 3-Oxoadipate. 2-Oxo-2,3-dihydrofuran-5-acetate + H2O <=> 3-Oxoadipate (R02991, EC 3.1.1.24). Catalysed by 3-oxoadipate enol-lactonase: pcaD (ACQYWY_11575).

## Reaction sequence 2 (genes listed for only part of it)
(1) Cyclohexane-1-carboxylate => Cyclohexane-1-carbonyl-CoA. Cyclohexane-1-carboxylate + CoA + ATP <=> Cyclohexane-1-carbonyl-CoA + AMP + Diphosphate (R05620, EC 6.2.1.-). Catalysed by cyclohexanecarboxylate-CoA ligase: aliA (ACQYWY_10080).
(2) Cyclohexane-1-carbonyl-CoA => Cyclohex-1-ene-1-carbonyl-CoA. Cyclohexane-1-carbonyl-CoA + Acceptor <=> Cyclohex-1-ene-1-carbonyl-CoA + Reduced acceptor (R05619, EC 1.3.-.-). Catalysed by cyclohexanecarboxyl-CoA dehydrogenase: aliB (ACQYWY_10085).
(3) Cyclohex-1-ene-1-carbonyl-CoA => 2-Hydroxycyclohexane-1-carbonyl-CoA. Reaction R05600. No gene is listed for this step.
(4) 2-Hydroxycyclohexane-1-carbonyl-CoA => 2-Oxocyclohexane-1-carbonyl-CoA. 2-Hydroxycyclohexane-1-carbonyl-CoA + NAD+ <=> 2-Oxocyclohexane-1-carbonyl-CoA + NADH + H+ (R05582, EC 1.1.1.-). Catalysed by 2-hydroxycyclohexanecarboxyl-CoA dehydrogenase: ACQYWY_10095.
(5) 2-Oxocyclohexane-1-carbonyl-CoA => Pimeloyl-CoA. 2-Oxocyclohexane-1-carbonyl-CoA + H2O <=> Pimeloyl-CoA (R05592, EC 3.1.2.-). Catalysed by 2-ketocyclohexanecarboxyl-CoA hydrolase: badI (ACQYWY_10090).

## Further reactions
  Cyclohexane-1-carboxylate => trans-4-Hydroxycyclohexanecarboxylate. Cyclohexane-1-carboxylate + 2 Reduced ferredoxin + Oxygen + 2 H+ <=> trans-4-Hydroxycyclohexanecarboxylate + 2 Oxidized ferredoxin + H2O (R13327, EC 1.14.15.40). Catalysed by ferredoxin, 2Fe-2S: fdx (ACQYWY_04380).
  2-Hydroxymuconate <=> gamma-Oxalocrotonate (R03966, EC 5.3.2.6). Catalysed by 4-oxalocrotonate tautomerase: ACQYWY_11000.
  3-Oxoadipyl-CoA => Succinyl-CoA + Acetyl-CoA. Succinyl-CoA + Acetyl-CoA <=> CoA + 3-Oxoadipyl-CoA (R00829, EC 2.3.1.16, 2.3.1.174). Catalysed by acetyl-CoA acyltransferase: ACQYWY_00735, ACQYWY_04995, ACQYWY_10545, ACQYWY_12455, ACQYWY_13245; 3-oxoadipyl-CoA thiolase: pcaF (ACQYWY_11570).
  2-Carboxy-2,5-dihydro-5-oxofuran-2-acetate <=> 2-Oxo-2,3-dihydrofuran-5-acetate. 2-Carboxy-2,5-dihydro-5-oxofuran-2-acetate <=> 2-Oxo-2,3-dihydrofuran-5-acetate + CO2 (R03470, EC 4.1.1.44). Catalysed by 4-carboxymuconolactone decarboxylase: ACQYWY_16285, ACQYWY_17780.
  3,4-Dihydroxybenzoate => 4-Carboxy-2-hydroxymuconate semialdehyde. 3,4-Dihydroxybenzoate + Oxygen <=> 4-Carboxy-2-hydroxymuconate semialdehyde (R01632, EC 1.13.11.8). Catalysed by protocatechuate 4,5-dioxygenase, alpha chain: ligA (ACQYWY_01435); protocatechuate 4,5-dioxygenase, beta chain: ACQYWY_01440.
  Parapyruvate => Pyruvate. Parapyruvate <=> 2 Pyruvate (R00008, EC 4.1.3.17). Catalysed by 4-hydroxy-4-methyl-2-oxoglutarate aldolase: ligK (ACQYWY_01425), ACQYWY_06475, ACQYWY_06535.
  4-Hydroxybenzoyl-CoA => 4-Hydroxybenzoate. 4-Hydroxybenzoyl-CoA + H2O <=> 4-Hydroxybenzoate + CoA (R01301, EC 3.1.2.23). Catalysed by 4-hydroxybenzoyl-CoA thioesterase: ACQYWY_12725.
  Pimeloyl-CoA => 6-Carboxyhex-2-enoyl-CoA. Pimeloyl-CoA + NAD+ <=> 6-Carboxyhex-2-enoyl-CoA + NADH + H+ (R05311, EC 1.3.1.62). Catalysed by pimeloyl-CoA dehydrogenase large subunit: ACQYWY_10540; pimeloyl-CoA dehydrogenase small subunit: ACQYWY_10535.
  3-Hydroxypimeloyl-CoA => 3-Oxopimeloyl-CoA. 3-Hydroxypimeloyl-CoA + NAD+ <=> 3-Oxopimeloyl-CoA + NADH + H+ (R05305, EC 1.1.1.35). Catalysed by 3-hydroxyacyl-CoA dehydrogenase: ACQYWY_00730, ACQYWY_10550, ACQYWY_12465.
  3-Oxopimeloyl-CoA => Glutaryl-CoA. 3-Oxopimeloyl-CoA + CoA <=> Glutaryl-CoA + Acetyl-CoA (R05586, EC 2.3.1.16). Catalysed by acetyl-CoA acyltransferase: ACQYWY_00735, ACQYWY_04995, ACQYWY_10545, ACQYWY_12455, ACQYWY_13245.
  Glutaryl-CoA => Crotonoyl-CoA. Glutaryl-CoA + Electron-transferring flavoprotein <=> Crotonoyl-CoA + Reduced electron-transferring flavoprotein + CO2 (R02488, EC 1.3.8.6). Catalysed by glutaryl-CoA dehydrogenase: ACQYWY_22685.
  Crotonoyl-CoA => (S)-3-Hydroxybutanoyl-CoA. (S)-3-Hydroxybutanoyl-CoA <=> Crotonoyl-CoA + H2O (R03026, EC 4.2.1.17). Catalysed by enoyl-CoA hydratase: ACQYWY_20000.
  (S)-3-Hydroxybutanoyl-CoA => Acetoacetyl-CoA. (S)-3-Hydroxybutanoyl-CoA + NADP+ <=> Acetoacetyl-CoA + NADPH + H+ (R01976, EC 1.1.1.157). Catalysed by 3-hydroxybutyryl-CoA dehydrogenase: ACQYWY_18080.
  Acetoacetyl-CoA => Acetyl-CoA. 2 Acetyl-CoA <=> CoA + Acetoacetyl-CoA (R00238, EC 2.3.1.16, 2.3.1.9). Catalysed by acetyl-CoA C-acetyltransferase: ACQYWY_01695, ACQYWY_03635, bktB (ACQYWY_03945), ACQYWY_13550, ACQYWY_15535; acetyl-CoA acyltransferase: ACQYWY_00735, ACQYWY_04995, ACQYWY_10545, ACQYWY_12455, ACQYWY_13245.
  2-Hydroxy-2-hydropyrone-4,6-dicarboxylate => 2-Pyrone-4,6-dicarboxylate. 2-Hydroxy-2-hydropyrone-4,6-dicarboxylate + NAD+ <=> 2-Pyrone-4,6-dicarboxylate + NADH + H+ (R04278, EC 1.1.1.312). Catalysed by 2-hydroxy-4-carboxymuconate semialdehyde hemiacetal dehydrogenase: ACQYWY_01445.
  2-Pyrone-4,6-dicarboxylate => (1E)-4-Oxobut-1-ene-1,2,4-tricarboxylate. 2-Pyrone-4,6-dicarboxylate + H2O <=> (1E)-4-Oxobut-1-ene-1,2,4-tricarboxylate (R04277, EC 3.1.1.57). Catalysed by 2-pyrone-4,6-dicarboxylate lactonase: ACQYWY_01430, ACQYWY_13795.
  (1E)-4-Oxobut-1-ene-1,2,4-tricarboxylate => 4-Carboxy-4-hydroxy-2-oxoadipate. 4-Carboxy-4-hydroxy-2-oxoadipate <=> (1E)-4-Oxobut-1-ene-1,2,4-tricarboxylate + H2O (R04478, EC 4.2.1.83). Catalysed by 4-oxalmesaconate hydratase: ACQYWY_01420.
  4-Carboxy-4-hydroxy-2-oxoadipate <=> Oxaloacetate + Pyruvate (R00350, EC 4.1.3.17). Catalysed by 4-hydroxy-4-methyl-2-oxoglutarate aldolase: ligK, ACQYWY_06475, ACQYWY_06535.
  (1E)-4-Oxobut-1-ene-1,2,4-tricarboxylate <=> (1E,3E)-4-Hydroxybuta-1,3-diene-1,2,4-tricarboxylate (R07839, EC 5.3.2.8). Catalysed by 4-oxalomesaconate tautomerase: ACQYWY_01415.
  2-Hydroxy-2-hydropyrone-4,6-dicarboxylate => 2-Pyrone-4,6-dicarboxylate. 2-Hydroxy-2-hydropyrone-4,6-dicarboxylate + NADP+ <=> 2-Pyrone-4,6-dicarboxylate + NADPH + H+ (R04279, EC 1.1.1.312). Catalysed by 2-hydroxy-4-carboxymuconate semialdehyde hemiacetal dehydrogenase: ACQYWY_01445.
  Benzoate => (1R,6S)-1,6-Dihydroxycyclohexa-2,4-diene-1-carboxylate. Benzoate + NADH + H+ + Oxygen <=> (1R,6S)-1,6-Dihydroxycyclohexa-2,4-diene-1-carboxylate + NAD+ (R05621, EC 1.14.12.10). Catalysed by benzoate/toluate 1,2-dioxygenase subunit alpha: ACQYWY_00850; benzoate/toluate 1,2-dioxygenase subunit beta: benB (ACQYWY_00845); benzoate/toluate 1,2-dioxygenase reductase component: benC (ACQYWY_00840).
  (1R,6S)-1,6-Dihydroxycyclohexa-2,4-diene-1-carboxylate => Catechol. (1R,6S)-1,6-Dihydroxycyclohexa-2,4-diene-1-carboxylate + NAD+ <=> Catechol + NADH + CO2 + H+ (R00813, EC 1.3.1.25). Catalysed by dihydroxycyclohexadiene carboxylate dehydrogenase: benD (ACQYWY_00835).
  Benzoate => (1R,6S)-1,6-Dihydroxycyclohexa-2,4-diene-1-carboxylate. Benzoate + NADPH + H+ + Oxygen <=> (1R,6S)-1,6-Dihydroxycyclohexa-2,4-diene-1-carboxylate + NADP+ (R05622, EC 1.14.12.10). Catalysed by benzoate/toluate 1,2-dioxygenase subunit alpha: ACQYWY_00850; benzoate/toluate 1,2-dioxygenase subunit beta: benB; benzoate/toluate 1,2-dioxygenase reductase component: benC.

## Other genes on the map
  ACQYWY_11560: 3-oxoacid CoA-transferase subunit
  ACQYWY_11565: 3-oxoacid CoA-transferase subunit

The pathway described above: Benzoate degradation - Comamonas sediminis
KEGG pathway csen00362
Class: Metabolism > Xenobiotics biodegradation and metabolism

## Modules complete in this genome
  Benzoate degradation, benzoate => catechol / methylbenzoate => methylcatechol (M00551)
  Catechol ortho-cleavage, catechol => 3-oxoadipate (M00568)
